DUMP biosynthesis in Roseospira goensis

Class: Pyrimidine metabolism. Proteins placed by automatic annotation (unreviewed entries).

Sub-pathway: dUMP from dCTP (dUTP route)
Step 1 of 2: dCTP deaminase (EC 3.5.4.13). Genes: dcd (GGD88_000859, A0A7W6RXT2)
  dCTP + H2O + H(+) = dUTP + NH4(+) [RHEA:22680]
Step 2 of 2: dUTP diphosphatase (EC 3.6.1.23). Genes: dut (GGD88_002935, A0A7W6WL97)
  dUTP + H2O = dUMP + diphosphate + H(+) [RHEA:10248]
